MapMan bin: RNA biosynthesis > RNA polymerase II-dependent transcription > transcription co-activation > MEDIATOR complex
Species: Miscanthus sinensis
Database: MapMan bin assignment (PLAZA 5.0)
Identifier: 15.3.4.4
Parent bin: RNA biosynthesis > RNA polymerase II-dependent transcription > transcription co-activation
Child terms with annotated genes: RNA biosynthesis > RNA polymerase II-dependent transcription > transcription co-activation > MEDIATOR complex > head module (23); RNA biosynthesis > RNA polymerase II-dependent transcription > transcription co-activation > MEDIATOR complex > middle module (11); RNA biosynthesis > RNA polymerase II-dependent transcription > transcription co-activation > MEDIATOR complex > tail module (21); RNA biosynthesis > RNA polymerase II-dependent transcription > transcription co-activation > MEDIATOR complex > regulatory kinase module (6); RNA biosynthesis > RNA polymerase II-dependent transcription > transcription co-activation > MEDIATOR complex > other components (13)

RNA biosynthesis > RNA polymerase II-dependent transcription > transcription co-activation > MEDIATOR complex > head module (23):
Misin03G183000, Misin03G252000, Misin04G277700, Misin05G077100, Misin05G096500, Misin06G239700, Misin07G069900, Misin07G074600, Misin07G326300, Misin07G349900, Misin08G070400, Misin08G095000, Misin11G049800, Misin12G059000, Misin14G164700, Misin15G185900, Misin16G062600, Misin17G023500, Misin17G063800, Misin18G094100, Misin19G093000, MisinT371200, MisinT414500

RNA biosynthesis > RNA polymerase II-dependent transcription > transcription co-activation > MEDIATOR complex > middle module (11):
Misin03G232900, Misin11G262600, Misin07G180900, Misin07G271700, Misin12G260400, Misin04G257600, Misin01G278600, Misin11G250200, Misin03G238700, Misin04G263400, Misin01G279100

RNA biosynthesis > RNA polymerase II-dependent transcription > transcription co-activation > MEDIATOR complex > tail module (21):
Misin01G194300, Misin02G182400, Misin03G084200, Misin03G129300, Misin04G078600, Misin04G142800, Misin04G397400, Misin05G119900, Misin06G103900, Misin07G493200, Misin08G283600, Misin12G015500, Misin12G015600, Misin13G142700, Misin16G069200, Misin16G087400, Misin17G073600, Misin17G091500, MisinT245300, MisinT245400, MisinT512100

RNA biosynthesis > RNA polymerase II-dependent transcription > transcription co-activation > MEDIATOR complex > regulatory kinase module (6):
Misin01G264400, Misin02G255400, Misin03G217700, Misin04G237900, Misin19G006000, MisinT046500

RNA biosynthesis > RNA polymerase II-dependent transcription > transcription co-activation > MEDIATOR complex > other components (13):
Misin01G257800, Misin01G344400, Misin02G252800, Misin02G336000, Misin03G136400, Misin04G153400, Misin08G033300, Misin16G140600, Misin17G141300, MisinT199900, MisinT204200, MisinT259200, MisinT466400
